# Mismatch repair - Mycobacterium cookii
KEGG pathway mcoo03430
Organism: Mycobacterium cookii (Prokaryotes > Bacteria > Actinomycetota > Mycobacterium)
The steps and any description are KEGG's general ones. This genome's genes are matched to them by orthology.
Class: Genetic Information Processing > Replication and repair

[Genes]
uvrD1 (MCOO_22590): ATP-dependent DNA helicase UvrD1 [K03657; EC 5.6.2.4]
MCOO_40720: hypothetical protein [K03657; EC 5.6.2.4]
MCOO_45410: ATP-dependent DNA helicase [K03657; EC 5.6.2.4]
uvrD2 (MCOO_45460): ATP-dependent DNA helicase UvrD2 [K03657; EC 5.6.2.4]
xseA (MCOO_20340): exodeoxyribonuclease 7 large subunit [K03601; EC 3.1.11.6]
xseB (MCOO_20350): exodeoxyribonuclease 7 small subunit [K03602; EC 3.1.11.6]
MCOO_15490: hypothetical protein [K03111]
ssb (MCOO_31950): single-stranded DNA-binding protein [K03111]
dnaE (MCOO_05710): DNA polymerase III subunit alpha [K02337; EC 2.7.7.7]
dnaN (MCOO_31450): DNA polymerase III subunit beta [K02338; EC 2.7.7.7]
dnaZX (MCOO_28970): DNA polymerase III subunit gamma/tau [K02343; EC 2.7.7.7]
MCOO_14650: hypothetical protein [K02340; EC 2.7.7.7]
MCOO_28000: DNA polymerase III subunit delta' [K02341; EC 2.7.7.7]
MCOO_11980: hypothetical protein [K02342; EC 2.7.7.7]
dnaQ (MCOO_28890): DNA polymerase III subunit epsilon [K02342; EC 2.7.7.7]
ligA (MCOO_49210): DNA ligase A [K01972; EC 6.5.1.2]
